Organism: Zea mays
Source: MapMan bin assignment (PLAZA 5.0)

Subgroup 1 (1):
Zm00001eb320180

MapMan bin: Protein homeostasis > ubiquitin-proteasome system > ubiquitin-fold protein conjugation > URM conjugation
Identifier: 19.2.2.7
Parent bin: Protein homeostasis > ubiquitin-proteasome system > ubiquitin-fold protein conjugation
Child terms with annotated genes: Protein homeostasis > ubiquitin-proteasome system > ubiquitin-fold protein conjugation > URM conjugation > ubiquitin-fold protein (URM1) (1)
